A KEGG organism pathway
Organism: Roseovarius mucosus (Prokaryotes > Bacteria > Alphaproteobacteria > Roseovarius)
Genes are placed on KEGG's reference pathway by orthology. The organism may not use every step.

Reaction sequence 1
1) D-Glyceraldehyde 3-phosphate + Pyruvate <=> 1-Deoxy-D-xylulose 5-phosphate. Pyruvate + D-Glyceraldehyde 3-phosphate <=> 1-Deoxy-D-xylulose 5-phosphate + CO2 (R05636, EC 2.2.1.7). Catalysed by 1-deoxy-D-xylulose-5-phosphate synthase: dxs (ROSMUCSMR3_00129), dxs (ROSMUCSMR3_00895).
2) 1-Deoxy-D-xylulose 5-phosphate => 2-C-Methyl-D-erythritol 4-phosphate. 2-C-Methyl-D-erythritol 4-phosphate + NADP+ <=> 1-Deoxy-D-xylulose 5-phosphate + NADPH + H+ (R05688, EC 1.1.1.267). Catalysed by 1-deoxy-D-xylulose-5-phosphate reductoisomerase: dxr (ROSMUCSMR3_00967).
3) 2-C-Methyl-D-erythritol 4-phosphate => 4-(Cytidine 5'-diphospho)-2-C-methyl-D-erythritol. 2-C-Methyl-D-erythritol 4-phosphate + CTP <=> 4-(Cytidine 5'-diphospho)-2-C-methyl-D-erythritol + Diphosphate (R05633, EC 2.7.7.60). Catalysed by 2-C-methyl-D-erythritol 4-phosphate cytidylyltransferase / 2-C-methyl-D-erythritol 2,4-cyclodiphosphate synthase: ispF (ROSMUCSMR3_00179).
4) 4-(Cytidine 5'-diphospho)-2-C-methyl-D-erythritol => 2-Phospho-4-(cytidine 5'-diphospho)-2-C-methyl-D-erythritol. 4-(Cytidine 5'-diphospho)-2-C-methyl-D-erythritol + ATP <=> 2-Phospho-4-(cytidine 5'-diphospho)-2-C-methyl-D-erythritol + ADP (R05634, EC 2.7.1.148). Catalysed by 4-diphosphocytidyl-2-C-methyl-D-erythritol kinase: ispE (ROSMUCSMR3_01866).
5) 2-Phospho-4-(cytidine 5'-diphospho)-2-C-methyl-D-erythritol => 2-C-Methyl-D-erythritol 2,4-cyclodiphosphate. 2-Phospho-4-(cytidine 5'-diphospho)-2-C-methyl-D-erythritol <=> 2-C-Methyl-D-erythritol 2,4-cyclodiphosphate + CMP (R05637, EC 4.6.1.12). Catalysed by 2-C-methyl-D-erythritol 4-phosphate cytidylyltransferase / 2-C-methyl-D-erythritol 2,4-cyclodiphosphate synthase: ispF.
6) 2-C-Methyl-D-erythritol 2,4-cyclodiphosphate => 1-Hydroxy-2-methyl-2-butenyl 4-diphosphate. 2-C-Methyl-D-erythritol 2,4-cyclodiphosphate + 2 Reduced ferredoxin <=> 1-Hydroxy-2-methyl-2-butenyl 4-diphosphate + H2O + 2 Oxidized ferredoxin (R08689, EC 1.17.7.1). Catalysed by (E)-4-hydroxy-3-methylbut-2-enyl-diphosphate synthase: ispG (ROSMUCSMR3_00779). Alternatively: 1-Hydroxy-2-methyl-2-butenyl 4-diphosphate + H2O + Oxidized flavodoxin <=> 2-C-Methyl-D-erythritol 2,4-cyclodiphosphate + Reduced flavodoxin (R10859, EC 1.17.7.3). Catalysed by (E)-4-hydroxy-3-methylbut-2-enyl-diphosphate synthase: ispG.
7) 1-Hydroxy-2-methyl-2-butenyl 4-diphosphate => Isopentenyl diphosphate. 1-Hydroxy-2-methyl-2-butenyl 4-diphosphate + 2 Reduced ferredoxin + 2 H+ <=> Isopentenyl diphosphate + 2 Oxidized ferredoxin + H2O (R05884, EC 1.17.7.4). Catalysed by 4-hydroxy-3-methylbut-2-en-1-yl diphosphate reductase: ispH (ROSMUCSMR3_01339).
8) Isopentenyl diphosphate <=> Dimethylallyl diphosphate (R01123, EC 5.3.3.2). Catalysed by isopentenyl-diphosphate Delta-isomerase: idi (ROSMUCSMR3_00874).

Reaction sequence 2
1) Dimethylallyl diphosphate + Isopentenyl diphosphate => Geranyl diphosphate. Dimethylallyl diphosphate + Isopentenyl diphosphate <=> Diphosphate + Geranyl diphosphate (R01658, EC 2.5.1.1). Catalysed by farnesyl diphosphate synthase: ROSMUCSMR3_00128; geranylgeranyl diphosphate synthase, type II: ROSMUCSMR3_00908.
2) Geranyl diphosphate + Isopentenyl diphosphate => trans,trans-Farnesyl diphosphate. Geranyl diphosphate + Isopentenyl diphosphate <=> Diphosphate + trans,trans-Farnesyl diphosphate (R02003, EC 2.5.1.10). Catalysed by farnesyl diphosphate synthase: ROSMUCSMR3_00128; geranylgeranyl diphosphate synthase, type II: ROSMUCSMR3_00908.
3) trans,trans-Farnesyl diphosphate + Isopentenyl diphosphate => Geranylgeranyl diphosphate. trans,trans-Farnesyl diphosphate + Isopentenyl diphosphate <=> Diphosphate + Geranylgeranyl diphosphate (R02061, EC 2.5.1.29). Catalysed by geranylgeranyl diphosphate synthase, type II: ROSMUCSMR3_00908.

Further reactions
- Acetyl-CoA <=> Acetoacetyl-CoA. 2 Acetyl-CoA <=> CoA + Acetoacetyl-CoA (R00238, EC 2.3.1.9). Catalysed by acetyl-CoA C-acetyltransferase: bktB (ROSMUCSMR3_01845), phbA (ROSMUCSMR3_02368), fadA (ROSMUCSMR3_02391), thlA (ROSMUCSMR3_03092).
- 1-Hydroxy-2-methyl-2-butenyl 4-diphosphate => Dimethylallyl diphosphate. Dimethylallyl diphosphate + 2 Oxidized ferredoxin + H2O <=> 1-Hydroxy-2-methyl-2-butenyl 4-diphosphate + 2 Reduced ferredoxin + 2 H+ (R08210, EC 1.17.7.4). Catalysed by 4-hydroxy-3-methylbut-2-en-1-yl diphosphate reductase: ispH.
- trans,trans-Farnesyl diphosphate => di-trans,poly-cis-Undecaprenyl diphosphate. trans,trans-Farnesyl diphosphate + 8 Isopentenyl diphosphate <=> di-trans,poly-cis-Undecaprenyl diphosphate + 8 Diphosphate (R06447, EC 2.5.1.31). Catalysed by undecaprenyl diphosphate synthase: ispU (ROSMUCSMR3_00969).
- trans,trans-Farnesyl diphosphate => all-trans-Octaprenyl diphosphate. trans,trans-Farnesyl diphosphate + 5 Isopentenyl diphosphate <=> all-trans-Octaprenyl diphosphate + 5 Diphosphate (R09248, EC 2.5.1.90). Catalysed by octaprenyl-diphosphate synthase: ispB (ROSMUCSMR3_01867).
- Geranylgeranyl diphosphate => Phytyl diphosphate. Geranylgeranyl diphosphate + 3 H+ + 3 NADPH <=> Phytyl diphosphate + 3 NADP+ (R02063, EC 1.3.1.83). Catalysed by geranylgeranyl diphosphate/geranylgeranyl-bacteriochlorophyllide a reductase: ROSMUCSMR3_00875.

Compounds on the reference map, across all species
Pyruvate; Acetyl-CoA; D-Glyceraldehyde 3-phosphate; Isopentenyl diphosphate; Dimethylallyl diphosphate; Acetoacetyl-CoA; Geranyl diphosphate; Geranylgeranyl diphosphate; (S)-3-Hydroxy-3-methylglutaryl-CoA; (R)-Mevalonate; trans,trans-Farnesyl diphosphate; (R)-5-Phosphomevalonate; (2E,6E)-Farnesol; (R)-5-Diphosphomevalonate; all-trans-Hexaprenyl diphosphate; cis-1,4-Polyisoprene; 2-trans,6-trans-Farnesal; all-trans-Nonaprenyl diphosphate; all-trans-Octaprenyl diphosphate; all-trans-Heptaprenyl diphosphate; all-trans-Pentaprenyl diphosphate; Protein C-terminal S-farnesyl-L-cysteine; di-trans,poly-cis-Undecaprenyl diphosphate; Protein C-terminal S-farnesyl-L-cysteine methyl ester; Phytyl diphosphate; ditrans,polycis-Polyprenyl diphosphate; Polyprenol; 2-C-Methyl-D-erythritol 4-phosphate; 4-(Cytidine 5'-diphospho)-2-C-methyl-D-erythritol; 2-Phospho-4-(cytidine 5'-diphospho)-2-C-methyl-D-erythritol; 1-Deoxy-D-xylulose 5-phosphate; 2-C-Methyl-D-erythritol 2,4-cyclodiphosphate; 1-Hydroxy-2-methyl-2-butenyl 4-diphosphate; Isoprene; 2-cis,6-trans-Farnesyl diphosphate; all-trans-Decaprenyl diphosphate; trans,octacis-Decaprenyl diphosphate; Farnesylcysteine; 2-cis,6-cis-Farnesyl diphosphate; tritrans,heptacis-Undecaprenyl diphosphate; trans,polycis-Polyprenyl diphosphate; S-Farnesyl protein; trans,trans-Farnesyl phosphate; Isopentenyl phosphate; (R)-Mevalonate 3-phosphate; (R)-Mevalonate 3,5-bisphosphate; trans-Anhydromevalonate 5-phosphate

This pathway is Terpenoid backbone biosynthesis - Roseovarius mucosus.
KEGG pathway rmm00900
Class: Metabolism > Metabolism of terpenoids and polyketides

Terpenoids, also known as isoprenoids, are a large class of natural products consisting of isoprene (C5) units. There are two biosynthetic pathways, the mevalonate pathway and the non-mevalonate pathway or the MEP/DOXP pathway, for the terpenoid building blocks: isopentenyl diphosphate (IPP) and dimethylallyl diphosphate (DMAPP). The action of prenyltransferases then generates higher-order building blocks: geranyl diphosphate (GPP), farsenyl diphosphate (FPP), and geranylgeranyl diphosphate (GGPP), which are the precursors of monoterpenoids (C10), sesquiterpenoids (C15), and diterpenoids (C20), respectively. Condensation of these building blocks gives rise to the precursors of sterols (C30) and carotenoids (C40). The MEP/DOXP pathway is absent in higher animals and fungi, but in green plants the MEP/DOXP and mevalonate pathways co-exist in separate cellular compartments. The MEP/DOXP pathway, operating in the plastids, is responsible for the formation of essential oil monoterpenes and linalyl acetate, some sesquiterpenes, diterpenes, and carotenoids and phytol. The mevalonate pathway, operating in the cytosol, gives rise to triterpenes, sterols, and most sesquiterpenes.

Modules complete in this genome
- C10-C20 isoprenoid biosynthesis, bacteria (M00364)
- C5 isoprenoid biosynthesis, non-mevalonate pathway (M00096)

Related pathways
- Glycolysis / Gluconeogenesis; Ubiquinone and other terpenoid-quinone biosynthesis; Cysteine and methionine metabolism; Carotenoid biosynthesis
